Organism: Rattus norvegicus (translated from human by orthology)

Regulation collected from pathway and interaction resources:
- Phosphorylation at Ser91 by Prkca [SIGNOR; PMID 7646439]
- Phosphorylation at Ser285 by Prkca [SIGNOR; PMID 11027562]; Prkca [HPRD, PhosphoSite, SIGNOR, phosphoELM; PMID 11027562]; Prkcz [PhosphoSite]

Target: F11r
Identifier: Q9JHY1
Protein name: Junctional adhesion molecule A